Malonyl-CoA biosynthesis in Prunus avium

Class: Lipid metabolism. Proteins placed by automatic annotation (unreviewed entries).

Sub-pathway: malonyl-CoA from acetyl-CoA
Step 1 of 1: biotin carboxylase (EC 6.3.4.14). Genes: LOC110744422 (A0A6P5RAY5), LOC110766196 (A0A6P5TDF7)
  N(6)-biotinyl-L-lysyl-[protein] + hydrogencarbonate + ATP = N(6)-carboxybiotinyl-L-lysyl-[protein] + ADP + phosphate + H(+) [RHEA:13501]
Step 1 of 1: biotin carboxylase (EC 6.3.4.14); acetyl-CoA carboxylase (EC 6.4.1.2). Genes: LOC110753236 (A0A6P5S2E3)
  N(6)-biotinyl-L-lysyl-[protein] + hydrogencarbonate + ATP = N(6)-carboxybiotinyl-L-lysyl-[protein] + ADP + phosphate + H(+) [RHEA:13501]
  hydrogencarbonate + acetyl-CoA + ATP = malonyl-CoA + ADP + phosphate + H(+) [RHEA:11308]
Step 1 of 1: acetyl-CoA carboxytransferase (EC 2.1.3.15). Genes: LOC110757328 (A0A6P5SK32), LOC110759327 (A0A6P5SLV6)
  N(6)-carboxybiotinyl-L-lysyl-[protein] + acetyl-CoA = N(6)-biotinyl-L-lysyl-[protein] + malonyl-CoA [RHEA:54728]
